Organism: Lophiotrema nucula. Proteins placed by automatic annotation (unreviewed entries).

Sub-pathway: (S)-allantoin from urate
Step 1 of 3: factor independent urate hydroxylase (EC 1.7.3.3). Genes: BDV96DRAFT_59685 (A0A6A5Z8W2)
  urate + O2 + H2O = 5-hydroxyisourate + H2O2 [RHEA:21368]

Pathway: urate degradation (purine metabolism) in Lophiotrema nucula.
